XMP biosynthesis via salvage pathway in Gilliamella apis

Class: Purine metabolism. Proteins placed by automatic annotation (unreviewed entries).

Sub-pathway: XMP from xanthine
Step 1 of 1: xanthine phosphoribosyltransferase (EC 2.4.2.22); hypoxanthine phosphoribosyltransferase (EC 2.4.2.8). Genes: gpt (DKK78_07085, A0A2V4E1V2)
  XMP + diphosphate = xanthine + 5-phospho-alpha-D-ribose 1-diphosphate [RHEA:10800]
  GMP + diphosphate = guanine + 5-phospho-alpha-D-ribose 1-diphosphate [RHEA:25424]
  IMP + diphosphate = hypoxanthine + 5-phospho-alpha-D-ribose 1-diphosphate [RHEA:17973]
